# Lus10018637.g targets

Organism: Linum usitatissimum
Source: PlantRegMap
Method: promoter scan with the factor's binding motif, no further support

Genes with the motif in their promoter (807):
Lus10041121.g, Lus10009960.g, Lus10034806.g, Lus10036946.g, Lus10005490.g, Lus10005223.g, Lus10011752.g, Lus10043361.g, Lus10031604.g, Lus10022843.g, Lus10028386.g, Lus10040662.g, Lus10034178.g, Lus10025045.g, Lus10019759.g, Lus10000630.g, Lus10042281.g, Lus10016369.g, Lus10018691.g, Lus10036647.g, Lus10014840.g, Lus10002834.g, Lus10016282.g, Lus10012444.g, Lus10010323.g,
Lus10018334.g, Lus10006611.g, Lus10009987.g, Lus10013545.g, Lus10029946.g, Lus10021119.g, Lus10033924.g, Lus10042467.g, Lus10007831.g, Lus10035485.g, Lus10018042.g, Lus10031340.g, Lus10032149.g, Lus10012664.g, Lus10025136.g, Lus10036362.g, Lus10042117.g, Lus10000466.g, Lus10023852.g, Lus10021220.g, Lus10037774.g, Lus10022225.g, Lus10008324.g, Lus10041681.g, Lus10000716.g,
Lus10006444.g, Lus10034726.g, Lus10004715.g, Lus10025691.g, Lus10017048.g, Lus10035241.g, Lus10015564.g, Lus10020971.g, Lus10022522.g, Lus10000497.g, Lus10000904.g, Lus10030151.g, Lus10032617.g, Lus10005411.g, Lus10026488.g, Lus10005045.g, Lus10033419.g, Lus10007764.g, Lus10002342.g, Lus10038737.g, Lus10025331.g, Lus10018329.g, Lus10019519.g, Lus10030340.g, Lus10042114.g,
Lus10016532.g, Lus10023299.g, Lus10002590.g, Lus10013584.g, Lus10003800.g, Lus10002544.g, Lus10010131.g, Lus10009528.g, Lus10016925.g, Lus10017520.g, Lus10012754.g, Lus10023389.g, Lus10022469.g, Lus10007343.g, Lus10008672.g, Lus10031823.g, Lus10008003.g, Lus10022666.g, Lus10037771.g, Lus10012225.g, Lus10029266.g, Lus10027333.g, Lus10004027.g, Lus10029474.g, Lus10018041.g,
Lus10017022.g, Lus10021159.g, Lus10019081.g, Lus10040038.g, Lus10039804.g, Lus10035068.g, Lus10006756.g, Lus10018089.g, Lus10041856.g, Lus10038072.g, Lus10009110.g, Lus10037528.g, Lus10008968.g, Lus10018044.g, Lus10026185.g, Lus10030437.g, Lus10008264.g, Lus10024526.g, Lus10038155.g, Lus10036595.g, Lus10024059.g, Lus10035193.g, Lus10025220.g, Lus10031113.g, Lus10041807.g,
Lus10012640.g, Lus10003719.g, Lus10008235.g, Lus10005463.g, Lus10038128.g, Lus10009524.g, Lus10021128.g, Lus10024699.g, Lus10009791.g, Lus10012918.g, Lus10040671.g, Lus10010702.g, Lus10024579.g, Lus10030325.g, Lus10037103.g, Lus10020650.g, Lus10017893.g, Lus10027959.g, Lus10021213.g, Lus10035219.g, Lus10023816.g, Lus10016777.g, Lus10038416.g, Lus10013513.g, Lus10021130.g,
Lus10022210.g, Lus10001884.g, Lus10037217.g, Lus10015216.g, Lus10037804.g, Lus10028853.g, Lus10017031.g, Lus10002141.g, Lus10035043.g, Lus10037927.g, Lus10037241.g, Lus10005996.g, Lus10040378.g, Lus10034797.g, Lus10000443.g, Lus10010213.g, Lus10000589.g, Lus10039065.g, Lus10013402.g, Lus10020516.g, Lus10012763.g, Lus10018025.g, Lus10036514.g, Lus10006646.g, Lus10012109.g,
Lus10022437.g, Lus10040926.g, Lus10011162.g, Lus10031640.g, Lus10035845.g, Lus10009293.g, Lus10038359.g, Lus10007512.g, Lus10010855.g, Lus10015973.g, Lus10018582.g, Lus10006311.g, Lus10041231.g, Lus10019707.g, Lus10039481.g, Lus10002650.g, Lus10038391.g, Lus10011622.g, Lus10018507.g, Lus10004195.g, Lus10036963.g, Lus10028556.g, Lus10023838.g, Lus10030869.g, Lus10031076.g,
Lus10013349.g, Lus10031867.g, Lus10028319.g, Lus10016597.g, Lus10027639.g, Lus10033129.g, Lus10035810.g, Lus10028909.g, Lus10037313.g, Lus10028790.g, Lus10035429.g, Lus10029529.g, Lus10029116.g, Lus10007317.g, Lus10033773.g, Lus10036968.g, Lus10007079.g, Lus10010819.g, Lus10010227.g, Lus10037314.g, Lus10029290.g, Lus10010965.g, Lus10011085.g, Lus10040436.g, Lus10032482.g,
Lus10025636.g, Lus10037133.g, Lus10011199.g, Lus10032708.g, Lus10030718.g, Lus10002497.g, Lus10029229.g, Lus10012254.g, Lus10021590.g, Lus10032030.g, Lus10027186.g, Lus10003276.g, Lus10041194.g, Lus10013630.g, Lus10010221.g, Lus10039506.g, Lus10014407.g, Lus10001851.g, Lus10021667.g, Lus10025596.g, Lus10040329.g, Lus10012970.g, Lus10027415.g, Lus10016772.g, Lus10031129.g,
Lus10037116.g, Lus10032962.g, Lus10017382.g, Lus10025365.g, Lus10001170.g, Lus10027283.g, Lus10015975.g, Lus10017176.g, Lus10023536.g, Lus10032407.g, Lus10042993.g, Lus10017326.g, Lus10001925.g, Lus10015085.g, Lus10038426.g, Lus10005363.g, Lus10001943.g, Lus10027793.g, Lus10026511.g, Lus10002169.g, Lus10010266.g, Lus10039512.g, Lus10014667.g, Lus10013093.g, Lus10034463.g,
Lus10021822.g, Lus10025048.g, Lus10014536.g, Lus10000274.g, Lus10005155.g, Lus10010265.g, Lus10034261.g, Lus10040685.g, Lus10038046.g, Lus10011912.g, Lus10006955.g, Lus10042482.g, Lus10028661.g, Lus10028762.g, Lus10005800.g, Lus10014856.g, Lus10034179.g, Lus10032425.g, Lus10004969.g, Lus10028006.g, Lus10025813.g, Lus10005612.g, Lus10018140.g, Lus10031887.g, Lus10030253.g,
Lus10014264.g, Lus10002699.g, Lus10023518.g, Lus10022199.g, Lus10016076.g, Lus10031992.g, Lus10009066.g, Lus10021221.g, Lus10034063.g, Lus10005406.g, Lus10038045.g, Lus10012786.g, Lus10012859.g, Lus10033103.g, Lus10020366.g, Lus10026624.g, Lus10009441.g, Lus10032214.g, Lus10042021.g, Lus10022218.g, Lus10008444.g, Lus10030878.g, Lus10008229.g, Lus10023658.g, Lus10019651.g,
Lus10039218.g, Lus10038151.g, Lus10028597.g, Lus10029220.g, Lus10013237.g, Lus10000424.g, Lus10040361.g, Lus10003359.g, Lus10013470.g, Lus10026605.g, Lus10038316.g, Lus10015965.g, Lus10028545.g, Lus10041579.g, Lus10011293.g, Lus10017989.g, Lus10012816.g, Lus10001364.g, Lus10018174.g, Lus10011265.g, Lus10004614.g, Lus10032318.g, Lus10038226.g, Lus10020903.g, Lus10006786.g,
Lus10014616.g, Lus10030356.g, Lus10028942.g, Lus10000968.g, Lus10012030.g, Lus10027104.g, Lus10032472.g, Lus10019918.g, Lus10041813.g, Lus10025467.g, Lus10025545.g, Lus10019080.g, Lus10001696.g, Lus10019763.g, Lus10035648.g, Lus10023905.g, Lus10011116.g, Lus10020963.g, Lus10005302.g, Lus10032635.g, Lus10026720.g, Lus10016911.g, Lus10005581.g, Lus10002381.g, Lus10017311.g,
Lus10004775.g, Lus10012956.g, Lus10035655.g, Lus10018063.g, Lus10027848.g, Lus10013799.g, Lus10012301.g, Lus10023613.g, Lus10029413.g, Lus10033150.g, Lus10011123.g, Lus10008443.g, Lus10017087.g, Lus10029390.g, Lus10006103.g, Lus10005461.g, Lus10023375.g, Lus10021303.g, Lus10006664.g, Lus10010747.g, Lus10003798.g, Lus10024963.g, Lus10028584.g, Lus10019914.g, Lus10020271.g,
Lus10018252.g, Lus10003389.g, Lus10016420.g, Lus10017625.g, Lus10011387.g, Lus10006078.g, Lus10030248.g, Lus10014683.g, Lus10004326.g, Lus10032246.g, Lus10000827.g, Lus10029893.g, Lus10010688.g, Lus10035811.g, Lus10027520.g, Lus10003617.g, Lus10018091.g, Lus10004044.g, Lus10022468.g, Lus10019591.g, Lus10010698.g, Lus10024608.g, Lus10021668.g, Lus10038666.g, Lus10042696.g,
Lus10006801.g, Lus10014035.g, Lus10041663.g, Lus10006953.g, Lus10025937.g, Lus10024665.g, Lus10000339.g, Lus10033492.g, Lus10030129.g, Lus10011607.g, Lus10037673.g, Lus10030799.g, Lus10011229.g, Lus10003290.g, Lus10021207.g, Lus10037517.g, Lus10000563.g, Lus10037553.g, Lus10033098.g, Lus10025715.g, Lus10033896.g, Lus10041343.g, Lus10017481.g, Lus10017486.g, Lus10033954.g,
Lus10018933.g, Lus10033613.g, Lus10000999.g, Lus10040487.g, Lus10031956.g, Lus10019855.g, Lus10000910.g, Lus10039863.g, Lus10001707.g, Lus10021432.g, Lus10032940.g, Lus10008151.g, Lus10038510.g, Lus10031652.g, Lus10035601.g, Lus10003038.g, Lus10028327.g, Lus10035729.g, Lus10012381.g, Lus10014228.g, Lus10021631.g, Lus10005286.g, Lus10015267.g, Lus10018543.g, Lus10032386.g,
Lus10020620.g, Lus10008551.g, Lus10023292.g, Lus10018031.g, Lus10036052.g, Lus10015934.g, Lus10004112.g, Lus10040090.g, Lus10020926.g, Lus10011498.g, Lus10041137.g, Lus10032918.g, Lus10041061.g, Lus10007342.g, Lus10036703.g, Lus10028672.g, Lus10015693.g, Lus10034152.g, Lus10013124.g, Lus10027573.g, Lus10024846.g, Lus10030646.g, Lus10036068.g, Lus10041682.g, Lus10038981.g,
Lus10004189.g, Lus10015581.g, Lus10022685.g, Lus10004514.g, Lus10034495.g, Lus10041990.g, Lus10009432.g, Lus10007086.g, Lus10034130.g, Lus10003861.g, Lus10028042.g, Lus10020317.g, Lus10034979.g, Lus10000899.g, Lus10007841.g, Lus10038373.g, Lus10029740.g, Lus10013276.g, Lus10012279.g, Lus10041497.g, Lus10035728.g, Lus10014222.g, Lus10008349.g, Lus10027920.g, Lus10038653.g,
Lus10021405.g, Lus10011664.g, Lus10025210.g, Lus10004474.g, Lus10000547.g, Lus10000864.g, Lus10000852.g, Lus10043473.g, Lus10023147.g, Lus10010312.g, Lus10039713.g, Lus10024285.g, Lus10017371.g, Lus10010434.g, Lus10028685.g, Lus10014060.g, Lus10029934.g, Lus10019548.g, Lus10031773.g, Lus10030347.g, Lus10040581.g, Lus10019294.g, Lus10017496.g, Lus10006040.g, Lus10036616.g,
Lus10026473.g, Lus10042430.g, Lus10042729.g, Lus10040115.g, Lus10017059.g, Lus10035647.g, Lus10041839.g, Lus10002202.g, Lus10030840.g, Lus10014088.g, Lus10015070.g, Lus10042216.g, Lus10023410.g, Lus10014256.g, Lus10027967.g, Lus10006944.g, Lus10017881.g, Lus10018902.g, Lus10037400.g, Lus10013782.g, Lus10009986.g, Lus10017539.g, Lus10026484.g, Lus10022808.g, Lus10042206.g,
Lus10024329.g, Lus10034094.g, Lus10001729.g, Lus10010242.g, Lus10002036.g, Lus10027045.g, Lus10004095.g, Lus10036710.g, Lus10033670.g, Lus10018383.g, Lus10033600.g, Lus10024403.g, Lus10027878.g, Lus10013342.g, Lus10004796.g, Lus10004535.g, Lus10030396.g, Lus10020144.g, Lus10008803.g, Lus10019350.g, Lus10030164.g, Lus10032409.g, Lus10011259.g, Lus10021165.g, Lus10006134.g,
Lus10008923.g, Lus10001759.g, Lus10014550.g, Lus10042900.g, Lus10023510.g, Lus10011528.g, Lus10011529.g, Lus10041140.g, Lus10025642.g, Lus10009949.g, Lus10011411.g, Lus10002094.g, Lus10006493.g, Lus10042298.g, Lus10021383.g, Lus10024282.g, Lus10010459.g, Lus10030611.g, Lus10016161.g, Lus10004209.g, Lus10036267.g, Lus10008716.g, Lus10025964.g, Lus10013788.g, Lus10032925.g,
Lus10031915.g, Lus10021717.g, Lus10043113.g, Lus10032641.g, Lus10028802.g, Lus10016174.g, Lus10020093.g, Lus10004557.g, Lus10027294.g, Lus10012299.g, Lus10030411.g, Lus10031211.g, Lus10019755.g, Lus10033472.g, Lus10034723.g, Lus10036931.g, Lus10040153.g, Lus10016743.g, Lus10022346.g, Lus10020088.g, Lus10014143.g, Lus10026894.g, Lus10036496.g, Lus10020766.g, Lus10000295.g,
Lus10004340.g, Lus10018081.g, Lus10013038.g, Lus10020515.g, Lus10007150.g, Lus10040670.g, Lus10021000.g, Lus10027386.g, Lus10026938.g, Lus10023465.g, Lus10019124.g, Lus10034717.g, Lus10029850.g, Lus10040189.g, Lus10040094.g, Lus10011155.g, Lus10031656.g, Lus10009225.g, Lus10025255.g, Lus10006610.g, Lus10030843.g, Lus10031685.g, Lus10041975.g, Lus10022211.g, Lus10016029.g,
Lus10039885.g, Lus10036266.g, Lus10015588.g, Lus10004140.g, Lus10032675.g, Lus10016001.g, Lus10030462.g, Lus10040702.g, Lus10020440.g, Lus10013264.g, Lus10023561.g, Lus10007787.g, Lus10012246.g, Lus10007095.g, Lus10010725.g, Lus10028649.g, Lus10032979.g, Lus10001677.g, Lus10003841.g, Lus10017443.g, Lus10024184.g, Lus10021887.g, Lus10009607.g, Lus10024000.g, Lus10013412.g,
Lus10004446.g, Lus10031335.g, Lus10041476.g, Lus10039439.g, Lus10036194.g, Lus10029962.g, Lus10024444.g, Lus10021112.g, Lus10029654.g, Lus10016450.g, Lus10022860.g, Lus10025282.g, Lus10029557.g, Lus10008474.g, Lus10000692.g, Lus10027999.g, Lus10029148.g, Lus10023497.g, Lus10035467.g, Lus10033282.g, Lus10034947.g, Lus10042123.g, Lus10024411.g, Lus10018828.g, Lus10043060.g,
Lus10017995.g, Lus10039283.g, Lus10039822.g, Lus10020140.g, Lus10042075.g, Lus10034216.g, Lus10004132.g, Lus10001278.g, Lus10004970.g, Lus10021160.g, Lus10033724.g, Lus10013052.g, Lus10031502.g, Lus10008795.g, Lus10037925.g, Lus10009614.g, Lus10027651.g, Lus10024374.g, Lus10041483.g, Lus10036452.g, Lus10004609.g, Lus10041984.g, Lus10011053.g, Lus10039656.g, Lus10013187.g,
Lus10020471.g, Lus10011464.g, Lus10037824.g, Lus10018744.g, Lus10039153.g, Lus10032397.g, Lus10013308.g, Lus10004519.g, Lus10027995.g, Lus10037306.g, Lus10013101.g, Lus10011734.g, Lus10031473.g, Lus10000998.g, Lus10003951.g, Lus10032798.g, Lus10001576.g, Lus10016809.g, Lus10037115.g, Lus10036533.g, Lus10018441.g, Lus10024838.g, Lus10038307.g, Lus10006424.g, Lus10000206.g,
Lus10033734.g, Lus10026546.g, Lus10012215.g, Lus10001575.g, Lus10006609.g, Lus10019443.g, Lus10039324.g, Lus10012470.g, Lus10003023.g, Lus10020064.g, Lus10027044.g, Lus10011268.g, Lus10039326.g, Lus10035146.g, Lus10034384.g, Lus10042027.g, Lus10009750.g, Lus10042510.g, Lus10033351.g, Lus10033890.g, Lus10018573.g, Lus10023450.g, Lus10021023.g, Lus10007748.g, Lus10035602.g,
Lus10011141.g, Lus10022204.g, Lus10036897.g, Lus10021035.g, Lus10028524.g, Lus10004148.g, Lus10023929.g
